Organism: Pseudomonas meliae. Proteins placed by automatic annotation (unreviewed entries).

Member: tRNA (guanine(46)-N(7))-methyltransferase (EC 2.1.1.33). Genes: trmB (ALO64_05104, A0A0P9VSB1)
  guanosine(46) in tRNA + S-adenosyl-L-methionine = N(7)-methylguanosine(46) in tRNA + S-adenosyl-L-homocysteine [RHEA:42708]

Pathway: N(7)-methylguanine-tRNA biosynthesis (trna modification) in Pseudomonas meliae.
